A KEGG organism pathway
Organism: Gloeothece verrucosa (Prokaryotes > Bacteria > Cyanobacteriota > Gloeothece)
Derived from the reference map by orthology, which does not show that the pathway is active here.

## Reaction sequence 1
1) GTP => Formamidopyrimidine nucleoside triphosphate. GTP + H2O <=> Formamidopyrimidine nucleoside triphosphate (R00428, EC 3.5.4.16). Catalysed by GTP cyclohydrolase IA: Cyan7822_5589.
2) Formamidopyrimidine nucleoside triphosphate => 2,5-Diaminopyrimidine nucleoside triphosphate. Formamidopyrimidine nucleoside triphosphate + H2O <=> 2,5-Diaminopyrimidine nucleoside triphosphate + Formate (R05046, EC 3.5.4.16). Catalysed by GTP cyclohydrolase IA: Cyan7822_5589.
3) 2,5-Diaminopyrimidine nucleoside triphosphate <=> 2,5-Diamino-6-(5'-triphosphoryl-3',4'-trihydroxy-2'-oxopentyl)-amino-4-oxopyrimidine (R05048, EC 3.5.4.16). Catalysed by GTP cyclohydrolase IA: Cyan7822_5589.
4) 2,5-Diamino-6-(5'-triphosphoryl-3',4'-trihydroxy-2'-oxopentyl)-amino-4-oxopyrimidine => 7,8-Dihydroneopterin 3'-triphosphate. 7,8-Dihydroneopterin 3'-triphosphate + H2O <=> 2,5-Diamino-6-(5'-triphosphoryl-3',4'-trihydroxy-2'-oxopentyl)-amino-4-oxopyrimidine (R04639, EC 3.5.4.16). Catalysed by GTP cyclohydrolase IA: Cyan7822_5589.
5) 7,8-Dihydroneopterin 3'-triphosphate => 6-Carboxy-5,6,7,8-tetrahydropterin. 7,8-Dihydroneopterin 3'-triphosphate + H2O <=> 6-Carboxy-5,6,7,8-tetrahydropterin + Acetaldehyde + Triphosphate (R09959, EC 4.1.2.50). Catalysed by 6-pyruvoyltetrahydropterin/6-carboxytetrahydropterin synthase: Cyan7822_1992, Cyan7822_4179.
6) 6-Carboxy-5,6,7,8-tetrahydropterin => 7-Carboxy-7-carbaguanine. 6-Carboxy-5,6,7,8-tetrahydropterin <=> 7-Carboxy-7-carbaguanine + Ammonia (R10002, EC 4.3.99.3). Catalysed by 7-carboxy-7-deazaguanine synthase: Cyan7822_0244.
7) 7-Carboxy-7-carbaguanine => 7-Cyano-7-carbaguanine. 2 ATP + Ammonia + 7-Carboxy-7-carbaguanine <=> 2 AMP + 2 Diphosphate + 7-Cyano-7-carbaguanine (R09978, EC 6.3.4.20). Catalysed by 7-cyano-7-deazaguanine synthase: Cyan7822_0242.
8) 7-Cyano-7-carbaguanine => 7-Aminomethyl-7-carbaguanine. 7-Aminomethyl-7-carbaguanine + 2 NADP+ <=> 7-Cyano-7-carbaguanine + 2 NADPH + 2 H+ (R07605, EC 1.7.1.13). Catalysed by 7-cyano-7-deazaguanine reductase: Cyan7822_1756.

## Reaction sequence 2
1) GTP => (8S)-3',8-Cyclo-7,8-dihydroguanosine 5'-triphosphate. GTP + S-Adenosyl-L-methionine + Reduced acceptor <=> (8S)-3',8-Cyclo-7,8-dihydroguanosine 5'-triphosphate + 5'-Deoxyadenosine + L-Methionine + Acceptor (R09394, EC 4.1.99.22). Catalysed by GTP 3',8-cyclase: Cyan7822_4235.
2) (8S)-3',8-Cyclo-7,8-dihydroguanosine 5'-triphosphate => Precursor Z. (8S)-3',8-Cyclo-7,8-dihydroguanosine 5'-triphosphate + H2O <=> Precursor Z + Diphosphate (R11372, EC 4.6.1.17). Catalysed by cyclic pyranopterin monophosphate synthase: Cyan7822_4559.
3) Precursor Z => Molybdopterin. Precursor Z + 2 Thiocarboxy-[sulfur-carrier protein] <=> Molybdopterin + 2 Sulfur-carrier protein (R09395, EC 2.8.1.12). Catalysed by molybdopterin synthase catalytic subunit: Cyan7822_0832.
4) Molybdopterin => Adenylated molybdopterin. ATP + Molybdopterin <=> Diphosphate + Adenylated molybdopterin (R09726, EC 2.7.7.75). Catalysed by molybdopterin adenylyltransferase: Cyan7822_0160.
5) Adenylated molybdopterin => Molybdoenzyme molybdenum cofactor. Adenylated molybdopterin + Molybdate <=> Molybdoenzyme molybdenum cofactor + AMP + H2O (R09735, EC 2.10.1.1). Catalysed by molybdopterin molybdotransferase: Cyan7822_4124.

## Reaction sequence 3 (genes listed for only part of it)
1) GTP => Formamidopyrimidine nucleoside triphosphate. Reaction R00428 (Cyan7822_5589), as in step 1 of reaction sequence 1.
2) Formamidopyrimidine nucleoside triphosphate => 2,5-Diaminopyrimidine nucleoside triphosphate. Reaction R05046 (Cyan7822_5589), as in step 2 of reaction sequence 1.
3) 2,5-Diaminopyrimidine nucleoside triphosphate => 2,5-Diamino-6-(5'-triphosphoryl-3',4'-trihydroxy-2'-oxopentyl)-amino-4-oxopyrimidine. Reaction R05048 (Cyan7822_5589), as in step 3 of reaction sequence 1.
4) 2,5-Diamino-6-(5'-triphosphoryl-3',4'-trihydroxy-2'-oxopentyl)-amino-4-oxopyrimidine => 7,8-Dihydroneopterin 3'-triphosphate. Reaction R04639 (Cyan7822_5589), as in step 4 of reaction sequence 1.
5) 7,8-Dihydroneopterin 3'-triphosphate => Dihydroneopterin phosphate. Reaction R04638. No gene is listed for this step.
6) Dihydroneopterin phosphate => 7,8-Dihydroneopterin. Reaction R04621. No gene is listed for this step.
* Alternative to steps 5-6: 7,8-Dihydroneopterin 3'-triphosphate => 7,8-Dihydroneopterin. 7,8-Dihydroneopterin 3'-triphosphate + 3 H2O <=> 7,8-Dihydroneopterin + 3 Orthophosphate (R04620, EC 3.1.3.1). Catalysed by alkaline phosphatase: Cyan7822_5952.
7) 7,8-Dihydroneopterin => 6-(Hydroxymethyl)-7,8-dihydropterin. 7,8-Dihydroneopterin <=> Glycolaldehyde + 6-(Hydroxymethyl)-7,8-dihydropterin (R03504, EC 4.1.2.25). Catalysed by 7,8-dihydroneopterin aldolase/epimerase/oxygenase: Cyan7822_2863.
8) 6-(Hydroxymethyl)-7,8-dihydropterin => 6-Hydroxymethyl-7,8-dihydropterin diphosphate. ATP + 6-(Hydroxymethyl)-7,8-dihydropterin <=> AMP + 6-Hydroxymethyl-7,8-dihydropterin diphosphate (R03503, EC 2.7.6.3). Catalysed by 2-amino-4-hydroxy-6-hydroxymethyldihydropteridine diphosphokinase: Cyan7822_1542.
9) From the product of step 7: 6-(Hydroxymethyl)-7,8-dihydropterin => Dihydropteroate. 6-(Hydroxymethyl)-7,8-dihydropterin + 4-Aminobenzoate <=> Dihydropteroate + H2O (R03066, EC 2.5.1.15). Catalysed by dihydropteroate synthase: Cyan7822_1609.
10) From the product of step 8: 6-Hydroxymethyl-7,8-dihydropterin diphosphate => Dihydropteroate. 6-Hydroxymethyl-7,8-dihydropterin diphosphate + 4-Aminobenzoate <=> Diphosphate + Dihydropteroate (R03067, EC 2.5.1.15). Catalysed by dihydropteroate synthase: Cyan7822_1609.
11) Dihydropteroate => Dihydrofolate. ATP + Dihydropteroate + L-Glutamate <=> ADP + Orthophosphate + Dihydrofolate (R02237, EC 6.3.2.12, 6.3.2.17). Catalysed by dihydrofolate synthase / folylpolyglutamate synthase: Cyan7822_2334.
12) Dihydrofolate <=> Tetrahydrofolate. Reaction R00936 or R00939. No gene is listed for this step.

## Further reactions
* GTP => 2,5-Diamino-6-(5-phospho-D-ribosylamino)pyrimidin-4(3H)-one. GTP + 4 H2O <=> Formate + 2,5-Diamino-6-(5-phospho-D-ribosylamino)pyrimidin-4(3H)-one + 2 Orthophosphate (R00425, EC 3.5.4.25). Catalysed by 3,4-dihydroxy 2-butanone 4-phosphate synthase / GTP cyclohydrolase II: Cyan7822_5568.
* 7,8-Dihydroneopterin 3'-triphosphate => 6-Pyruvoyltetrahydropterin. 7,8-Dihydroneopterin 3'-triphosphate <=> 6-Pyruvoyltetrahydropterin + Triphosphate (R04286, EC 4.2.3.12). Catalysed by 6-pyruvoyltetrahydropterin/6-carboxytetrahydropterin synthase: Cyan7822_1992, Cyan7822_4179.
* 7,8-Dihydroneopterin => 7,8-Dihydroxanthopterin. 7,8-Dihydroneopterin + Oxygen <=> 7,8-Dihydroxanthopterin + Formate + Glycolaldehyde (R11037, EC 1.13.11.81). Catalysed by 7,8-dihydroneopterin aldolase/epimerase/oxygenase: Cyan7822_2863.
* 7,8-Dihydroneopterin <=> 7,8-Dihydromonapterin (R11073, EC 5.1.99.8). Catalysed by 7,8-dihydroneopterin aldolase/epimerase/oxygenase: Cyan7822_2863.
* Tetrahydrofolate <=> THF-L-glutamate. ATP + Tetrahydrofolate + L-Glutamate <=> ADP + Orthophosphate + THF-L-glutamate (R00942, EC 6.3.2.17). Catalysed by dihydrofolate synthase / folylpolyglutamate synthase: Cyan7822_2334.
* 4a-Hydroxytetrahydrobiopterin => Dihydrobiopterin. 4a-Hydroxytetrahydrobiopterin <=> Dihydrobiopterin + H2O (R04734, EC 4.2.1.96). Catalysed by 4a-hydroxytetrahydrobiopterin dehydratase: Cyan7822_4067.
* Molybdoenzyme molybdenum cofactor => Guanylyl molybdenum cofactor. Molybdoenzyme molybdenum cofactor + GTP <=> Guanylyl molybdenum cofactor + Diphosphate (R11581, EC 2.7.7.77). Catalysed by molybdenum cofactor guanylyltransferase: Cyan7822_3240.
* Chorismate => 4-Amino-4-deoxychorismate. Chorismate + L-Glutamine <=> 4-Amino-4-deoxychorismate + L-Glutamate (R01716, EC 2.6.1.85). Catalysed by para-aminobenzoate synthetase component I: Cyan7822_4276.
* 4-Amino-4-deoxychorismate => 4-Aminobenzoate. 4-Amino-4-deoxychorismate <=> 4-Aminobenzoate + Pyruvate (R05553, EC 4.1.3.38). Catalysed by 4-amino-4-deoxychorismate lyase: Cyan7822_5011.
* THF-polyglutamate <=> THF-polyglutamate. ATP + THF-polyglutamate(n) + L-Glutamate <=> ADP + Orthophosphate + THF-polyglutamate(n+1) (R04241, EC 6.3.2.17). Catalysed by dihydrofolate synthase / folylpolyglutamate synthase: Cyan7822_2334.

This pathway is Folate biosynthesis - Gloeothece verrucosa.
KEGG pathway cyj00790
Class: Metabolism > Metabolism of cofactors and vitamins

## Modules complete in this genome
* Molybdenum cofactor biosynthesis, GTP => molybdenum cofactor (M00880)
* PreQ1 biosynthesis, GTP => 7-Aminomethyl-7-deazaguanine (M00988)
